Organism: Clostridium vincentii. Proteins placed by automatic annotation (unreviewed entries).

Sub-pathway: malonyl-CoA from acetyl-CoA
Step 1 of 1: biotin carboxylase (EC 6.3.4.14). Genes: accC (CLVI_27320, A0A2T0BB71)
  N(6)-biotinyl-L-lysyl-[protein] + hydrogencarbonate + ATP = N(6)-carboxybiotinyl-L-lysyl-[protein] + ADP + phosphate + H(+) [RHEA:13501]
Step 1 of 1: acetyl-CoA carboxytransferase (EC 2.1.3.15). Genes: accD (CLVI_27310, A0A2T0BB69), accA (CLVI_27300, A0A2T0BB78)
  N(6)-carboxybiotinyl-L-lysyl-[protein] + acetyl-CoA = N(6)-biotinyl-L-lysyl-[protein] + malonyl-CoA [RHEA:54728]

Pathway: malonyl-CoA biosynthesis (lipid metabolism) in Clostridium vincentii.
